# O-Antigen nucleotide sugar biosynthesis - Maribacter litopenaei
KEGG pathway mlio00541
Organism: Maribacter litopenaei (Prokaryotes > Bacteria > Bacteroidota > Maribacter)
Genes are placed on KEGG's reference pathway by orthology. The organism may not use every step.
Only part of this genome's gene assignments is listed here.
Class: Metabolism > Glycan biosynthesis and metabolism

CMP-KDO biosynthesis, ribulose-5P => CMP-KDO (module M00063, complete in this genome)
Step 1: D-Ribulose 5-phosphate <=> D-Arabinose 5-phosphate. D-Arabinose 5-phosphate <=> D-Ribulose 5-phosphate (R01530, EC 5.3.1.13). Catalysed by arabinose-5-phosphate isomerase: NYZ99_06035.
Step 2: D-Arabinose 5-phosphate => 3-Deoxy-D-manno-octulosonate 8-phosphate. 3-Deoxy-D-manno-octulosonate 8-phosphate + Orthophosphate <=> Phosphoenolpyruvate + D-Arabinose 5-phosphate + H2O (R03254, EC 2.5.1.55). Catalysed by 2-dehydro-3-deoxyphosphooctonate aldolase (KDO 8-P synthase): kdsA (NYZ99_04305).
Step 3: 3-Deoxy-D-manno-octulosonate 8-phosphate => 3-Deoxy-D-manno-octulosonate. Reaction R03350.
Step 4: 3-Deoxy-D-manno-octulosonate => CMP-3-deoxy-D-manno-octulosonate. CTP + 3-Deoxy-D-manno-octulosonate <=> Diphosphate + CMP-3-deoxy-D-manno-octulosonate (R03351, EC 2.7.7.38). Catalysed by 3-deoxy-manno-octulosonate cytidylyltransferase (CMP-KDO synthetase): kdsB (NYZ99_12685).

dTDP-L-Rha biosynthesis, Glc-1P => dTDP-L-Rha (module M00793, partly present)
Step 1: D-Glucose 1-phosphate => dTDP-glucose. dTTP + D-Glucose 1-phosphate <=> Diphosphate + dTDP-glucose (R02328, EC 2.7.7.24). Catalysed by glucose-1-phosphate thymidylyltransferase: rfbA (NYZ99_20215).
Step 2: dTDP-glucose => dTDP-4-oxo-6-deoxy-D-glucose. Reaction R06513.
Step 3: dTDP-4-oxo-6-deoxy-D-glucose <=> dTDP-4-dehydro-beta-L-rhamnose (R06514, EC 5.1.3.13). Catalysed by dTDP-4-dehydrorhamnose 3,5-epimerase: rfbC (NYZ99_02435).
Step 4: dTDP-4-dehydro-beta-L-rhamnose => dTDP-L-rhamnose. dTDP-L-rhamnose + NADP+ <=> dTDP-4-dehydro-beta-L-rhamnose + NADPH + H+ (R02777, EC 1.1.1.133). Catalysed by dTDP-4-dehydrorhamnose reductase: rfbD (NYZ99_02440).

Modules complete in this genome
  CMP-KDO biosynthesis, ribulose-5P => CMP-KDO (M00063)
